Organism: Olea europaea var. sylvestris
Source: Oeuropaea_sylvestrisCyc enzyme list, placed on PMN pathways by enzyme name (computationally predicted pathway/genome database)

Steps:
1. S-adenosyl-L-methionine + L-methionine => S-adenosyl-L-homocysteine + S-methyl-L-methionine (EC 2.1.1.12)
   enzyme: methionine S-methyltransferase, encoded by Oeu016644.1, Oeu043598.1
   follows step 2
2. L-homocysteine + S-methyl-L-methionine => 2 L-methionine + H+ (EC 2.1.1.10)
   enzyme: homocysteine S-methyltransferase, encoded by Oeu053314.1, Oeu039278.1

Genes (4): Oeu016644.1, Oeu043598.1, Oeu053314.1, Oeu039278.1

The pathway described above is: S-methyl-L-methionine cycle

Identifier: PWY-5441
Synonyms: SMM cycle
Pathway class: L-methionine Salvage
Evidence in the reference record: experimental
References: PMID 12692340, 10747987

Summary (from the reference record of this pathway):
S-methylmethionine (SMM) is synthesized from methionine by methionine S-methyltransferase (MMT), a unique enzyme to plants. SMM has been hypothesized to be an essential methyl donor or transport form of sulfur. These remain to be tested. The SMM cycle has been hypothesized to rectify overshoots in the conversion of free methionine required for protein biosynthesis to adenosylmethionine in the SAM cycle (S-adenosyl-L-methionine cycle II) by providing a way to convert the methionine moiety locked up in adenosylmethionine back to free methionine. Alternatively, the SMM cycle has been hypothesized to regulate the cellular adenosylmethionine level hence the methylation ratio. Characterization of an Arabidopsis MMT knock-out mutant, which has a significant higher level of adenosylmethionine content and unaltered free methionine pool, indicates the SMM cycle contributes to regulation of cellular methylation ratio rather than preventing depletion of free methionine. SMM cycle operates through out the plant, and consumes one-half of the adenosylmethionine produced in the Arabidopsis leaves.
